Pathway: Cationic antimicrobial peptide (CAMP) resistance - Rhizobiales bacterium NRL2
KEGG pathway rbm01503
Organism: Rhizobiales bacterium NRL2 (Prokaryotes > Bacteria > Alphaproteobacteria > unclassified Rhizobiales)
The steps and any description are KEGG's general ones. This genome's genes are matched to them by orthology.
Class: Human Diseases > Drug resistance: antimicrobial

Cationic antimicrobial peptides (CAMPs) play an important role in host defense against microbial infection and are key components of the innate immune response. These are found among all classes of life ranging from prokaryotes to humans. In addition to the natural peptides, thousands of synthetic variants have been produced. CAMPs weaken the integrity of the bacterial inner and outer membranes and subsequently kill bacterial cells. On the other hand, bacteria have developed a number of mechanisms against CAMPs. These resistance mechanisms include decreased affinity to CAMPs by substitution of anionic cell surface constituents with cationic molecules; biosynthesis and crosslinking of cell envelope components; external trapping mechanisms that bind or neutralize the CAMPs by direct secretion of proteins, or the release of CAMPs binding molecules from the host cell surface; membrane efflux pumps; and production of peptidases.

Interactions and regulation (reference wiring, genes placed by orthology):
TEF_07175 [acrA] binds TEF_07170 [acrB].
The complex of TEF_07175 [acrA] + TEF_07170 [acrB] binds TEF_17175 [tolC].
TEF_11025 [lpxA] activates KDO2-lipid A.

Genes:
TEF_20675: hypothetical protein [K01448; EC 3.5.1.28]
TEF_05750: serine protease [K04771; EC 3.4.21.107]
TEF_07175: hypothetical protein [K03585]
TEF_07170: multidrug transporter AcrB [K18138]
TEF_17175: hypothetical protein [K12340]
TEF_11025: acyl-[acyl-carrier-protein]--UDP-N-acetylglucosamine O-acyltransferase [K00677; EC 2.3.1.129]
